Hominifimenecus sp. rT4P-3
==========================

Carbohydrate-active enzymes of this genome, by CAZy family (locus or protein name [GenBank protein]).
Taxonomy ID: 3242979
Lineage: cellular organisms; Bacteria; Bacillati; Bacillota; Clostridia; Lachnospirales; Lachnospiraceae; Hominifimenecus; unclassified Hominifimenecus
Glycoside Hydrolases (GH) in 10 proteins; GlycosylTransferases (GT) in 27 proteins; Carbohydrate Esterases (CE) in 6 proteins; Carbohydrate-Binding Modules (CBM) in 4 proteins

GH3
  ACCC71_03805 [XWU11906.1]
GH5
  ACCC71_06020 [XWU12318.1]
GH18
  ACCC71_01810 [XWU11539.1]
GH33
  ACCC71_03965 [XWU11935.1]
GH73
  ACCC71_10510 [XWU10365.1]
GH77
  ACCC71_13370 (MalQ) [XWU10906.1]
GH190
  ACCC71_05050 [XWU12615.1]
GT2
  ACCC71_10805 [XWU10419.1]
  ACCC71_10865 [XWU10431.1]
  ACCC71_10860 [XWU10430.1]
  ACCC71_09560 (fragment) [XWU10186.1]
  ACCC71_07675 [XWU09828.1]
  ACCC71_03120 [XWU11773.1]
  ACCC71_10835 [XWU10425.1]
  ACCC71_06440 [XWU12400.1]
  ACCC71_10850 [XWU10428.1]
  ACCC71_10710 [XWU10402.1]
  ACCC71_10585 [XWU10378.1]
GT4
  ACCC71_10660 [XWU10392.1]
  ACCC71_10650 [XWU10390.1]
  ACCC71_10855 [XWU10429.1]
  ACCC71_10635 [XWU10387.1]
  ACCC71_10600 [XWU10381.1]
  ACCC71_10825 [XWU10423.1]
  ACCC71_10630 [XWU10386.1]
  ACCC71_10810 [XWU10420.1]
  ACCC71_10605 [XWU10382.1]
GT5
  ACCC71_06860 (GlgA) [XWU12483.1]
GT28
  ACCC71_00840 [XWU11351.1]
GT35
  ACCC71_14155 [XWU11059.1]
GT51
  ACCC71_03055 [XWU11760.1]
GT119
  ACCC71_07370 [XWU12578.1]
  ACCC71_09160 [XWU10108.1]
  ACCC71_05480 [XWU12215.1]
CE4
  ACCC71_11305 [XWU10514.1]
  ACCC71_10380 [XWU10342.1]
  ACCC71_01970 [XWU12598.1]
  ACCC71_10375 [XWU10341.1]
  ACCC71_04080 [XWU11957.1]
CE9
  ACCC71_04470 (NagA) [XWU12024.1]
CBM34+GH13
  ACCC71_02260 [XWU11619.1]
CBM48+GH13
  ACCC71_00890 (GlgB) [XWU11361.1]
CBM50
  ACCC71_12945 [XWU10831.1]
CBM50+CBM50+GH18
  ACCC71_00320 (fragment) [XWU11256.1]